Histidine metabolism - Bemisia tabaci (sweet potato whitefly)
KEGG pathway btab00340
Organism: Bemisia tabaci (sweet potato whitefly) (Eukaryotes > Animals > Insects > other Insecta)
The steps and any description are KEGG's general ones. This genome's genes are matched to them by orthology.
Class: Metabolism > Amino acid metabolism

Reactions
* S-(Hercyn-2-yl)-L-cysteine S-oxide => Ergothioneine. S-(Hercyn-2-yl)-L-cysteine S-oxide + Reduced acceptor <=> Ergothioneine + Pyruvate + Ammonia + Acceptor (R11023, EC 4.4.1.36). Catalysed by hercynylcysteine S-oxide lyase: 109033039.
* Imidazole-4-acetaldehyde => Imidazole-4-acetate. Imidazole-4-acetaldehyde + NAD+ + H2O <=> Imidazole-4-acetate + NADH + H+ (R04065, EC 1.2.1.3). Catalysed by aldehyde dehydrogenase (NAD+): Aldh (109029907), 109030736; aldehyde dehydrogenase family 7 member A1: Aldh7A1 (109031859).
* Carnosine => L-Histidine. Carnosine + H2O <=> beta-Alanine + L-Histidine (R01166, EC 3.4.13.18). Catalysed by cytosolic nonspecific dipeptidase: Cndp2 (109044429).
* L-Histidine => Histamine. L-Histidine <=> Histamine + CO2 (R01167, EC 4.1.1.22). Catalysed by histidine decarboxylase: Hdc (109044724).
* Carnosine => beta-Alanyl-N(pi)-methyl-L-histidine. S-Adenosyl-L-methionine + Carnosine <=> S-Adenosyl-L-homocysteine + beta-Alanyl-N(pi)-methyl-L-histidine (R02144, EC 2.1.1.22). Catalysed by carnosine N-methyltransferase: 109035790.
